One subsystem of IMPORTMODELS (hanpo-GEM), a genome-scale metabolic model of Rhodotorula toruloides: 11 reactions and 11 genes.

1. methionyl-tRNA synthetase, EC 6.1.1.10
   ATP + L-methionine + tRNA(Met) -> AMP + diphosphate + Met-tRNA(Met)  (mitochondrion)
   Genes: RHTO_03139
   Note: Included by getModelFromHomology

2. sulfate adenylyltransferase, EC 2.7.7.4
   ATP + H+ + sulphate -> 5'-adenylyl sulfate + diphosphate  (cytoplasm)
   Genes: RHTO_04408
   Note: Included by getModelFromHomology

3. thioredoxin reductase (NADPH), EC 1.8.1.9
   H+ + NADPH + TRX1 disulphide -> NADP(+) + TRX1  (cytoplasm)
   Genes: (RHTO_06693 and RHTO_03771) or RHTO_06693
   Note: Included by getModelFromHomology

4. thioredoxin reductase (NADPH), EC 1.8.1.7, 1.8.1.9
   H+ + NADPH + TRX1 disulphide -> NADP(+) + TRX1  (mitochondrion)
   Genes: (RHTO_05321 and RHTO_06693) or (RHTO_05321 and RHTO_03104)
   Note: Included by getModelFromHomology

5. 5-methyltetrahydropteroyltriglutamate-homocysteine S-methyltransferase, EC 2.1.1.14
   5-methyltetrahydropteroyltri-L-glutamic acid + L-homocysteine -> L-methionine + tetrahydropteroyltri-L-glutamic acid  (cytoplasm)
   Genes: RHTO_07691
   Note: Included by getModelFromHomology

6. methionyl-tRNA synthetase, EC 6.1.1.10
   ATP + L-methionine + tRNA(Met) -> AMP + diphosphate + Met-tRNA(Met)  (cytoplasm)
   Genes: RHTO_06168
   Note: Included by getModelFromHomology

7. cystathionine b-lyase, EC 4.4.1.8
   H2O + L-cystathionine -> ammonium + L-homocysteine + pyruvate  (cytoplasm)
   Genes: RHTO_02122
   Note: Included by getModelFromHomology

8. methionine synthase, EC 2.1.1.14
   5-methyltetrahydrofolate + L-homocysteine -> H+ + L-methionine + THF  (cytoplasm)
   Genes: RHTO_07691
   Note: Included by getModelFromHomology

9. cystathionine g-lyase, EC 4.4.1.1
   H2O + L-cystathionine -> 2-oxobutanoate + ammonium + L-cysteine  (cytoplasm)
   Genes: RHTO_01498 or RHTO_02122
   Note: Included by getModelFromHomology

10. cystathionine gamma-synthase, EC 2.5.1.48
   L-cysteine + O-acetyl-L-homoserine -> acetate + H+ + L-cystathionine  (cytoplasm)
   Genes: RHTO_00815
   Note: Included by getModelFromHomology

11. O-succinylhomoserine lyase (L-cysteine), EC 4.4.1.1
   L-cysteine + O-succinyl-L-homoserine <-> H+ + L-cystathionine + succinate  (cytoplasm)
   Genes: RHTO_00815 or RHTO_01498 or RHTO_02122
   Note: Included by getModelFromHomology

Subsystem: Selenocompound metabolism